Organism: Ferrimonas sediminum. Proteins placed by automatic annotation (unreviewed entries).

Sub-pathway: IMP from 5-formamido-1-(5-phospho-D-ribosyl)imidazole-4-carboxamide
Step 1 of 1: IMP cyclohydrolase (EC 3.5.4.10); phosphoribosylaminoimidazolecarboxamide formyltransferase (EC 2.1.2.3). Genes: purH (SAMN04488540_101406, A0A1G8KKK5)
  IMP + H2O = 5-formamido-1-(5-phospho-D-ribosyl)imidazole-4-carboxamide [RHEA:18445]
  (6R)-10-formyltetrahydrofolate + 5-amino-1-(5-phospho-beta-D-ribosyl)imidazole-4-carboxamide = 5-formamido-1-(5-phospho-D-ribosyl)imidazole-4-carboxamide + (6S)-5,6,7,8-tetrahydrofolate [RHEA:22192]

Sub-pathway: N(1)-(5-phospho-D-ribosyl)glycinamide from 5-phospho-alpha-D-ribose 1-diphosphate
Step 1 of 2: amidophosphoribosyltransferase (EC 2.4.2.14). Genes: purF (SAMN04488540_11626, A0A1G8XXY9)
  5-phospho-beta-D-ribosylamine + L-glutamate + diphosphate = 5-phospho-alpha-D-ribose 1-diphosphate + L-glutamine + H2O [RHEA:14905]
Step 2 of 2: phosphoribosylamine--glycine ligase (EC 6.3.4.13). Genes: purD (SAMN04488540_101405, A0A1G8KK98)
  5-phospho-beta-D-ribosylamine + glycine + ATP = N(1)-(5-phospho-beta-D-ribosyl)glycinamide + ADP + phosphate + H(+) [RHEA:17453]

Sub-pathway: N(2)-formyl-N(1)-(5-phospho-D-ribosyl)glycinamide from N(1)-(5-phospho-D-ribosyl)glycinamide (10-formyl THF route)
Step 1 of 1: phosphoribosylglycinamide formyltransferase 1 (EC 2.1.2.2). Genes: purN (SAMN04488540_103282, A0A1G8NZR0)
  N(1)-(5-phospho-beta-D-ribosyl)glycinamide + (6R)-10-formyltetrahydrofolate = N(2)-formyl-N(1)-(5-phospho-beta-D-ribosyl)glycinamide + (6S)-5,6,7,8-tetrahydrofolate + H(+) [RHEA:15053]

Sub-pathway: 5-amino-1-(5-phospho-D-ribosyl)imidazole from N(2)-formyl-N(1)-(5-phospho-D-ribosyl)glycinamide
Step 1 of 2: phosphoribosylformylglycinamidine synthase (EC 6.3.5.3). Genes: purL (SAMN04488540_102182, A0A1G8LVG0)
  N(2)-formyl-N(1)-(5-phospho-beta-D-ribosyl)glycinamide + L-glutamine + ATP + H2O = 2-formamido-N(1)-(5-O-phospho-beta-D-ribosyl)acetamidine + L-glutamate + ADP + phosphate + H(+) [RHEA:17129]
Step 2 of 2: phosphoribosylformylglycinamidine cyclo-ligase (EC 6.3.3.1). Genes: purM (SAMN04488540_103281, A0A1G8P0S5)
  2-formamido-N(1)-(5-O-phospho-beta-D-ribosyl)acetamidine + ATP = 5-amino-1-(5-phospho-beta-D-ribosyl)imidazole + ADP + phosphate + H(+) [RHEA:23032]

Sub-pathway: 5-amino-1-(5-phospho-D-ribosyl)imidazole-4-carboxylate from 5-amino-1-(5-phospho-D-ribosyl)imidazole (N5-CAIR route)
Step 2 of 2: 5-(carboxyamino)imidazole ribonucleotide mutase (EC 5.4.99.18). Genes: purE (SAMN04488540_12253, A0A1G9AAU9)
  5-carboxyamino-1-(5-phospho-D-ribosyl)imidazole + H(+) = 5-amino-1-(5-phospho-D-ribosyl)imidazole-4-carboxylate [RHEA:13193]

Sub-pathway: 5-amino-1-(5-phospho-D-ribosyl)imidazole-4-carboxamide from 5-amino-1-(5-phospho-D-ribosyl)imidazole-4-carboxylate
Step 1 of 2: phosphoribosylaminoimidazolesuccinocarboxamide synthase (EC 6.3.2.6). Genes: purC (SAMN04488540_10963, A0A1G8UEL3)
  5-amino-1-(5-phospho-D-ribosyl)imidazole-4-carboxylate + L-aspartate + ATP = (2S)-2-[5-amino-1-(5-phospho-beta-D-ribosyl)imidazole-4-carboxamido]succinate + ADP + phosphate + 2 H(+) [RHEA:22628]
Step 2 of 2: adenylosuccinate lyase (EC 4.3.2.2). Genes: SAMN04488540_10395 (A0A1G8NDP2)
  N(6)-(1,2-dicarboxyethyl)-AMP = fumarate + AMP [RHEA:16853]
  (2S)-2-[5-amino-1-(5-phospho-beta-D-ribosyl)imidazole-4-carboxamido]succinate = 5-amino-1-(5-phospho-beta-D-ribosyl)imidazole-4-carboxamide + fumarate [RHEA:23920]

Pathway: IMP biosynthesis via de novo pathway (purine metabolism) in Ferrimonas sediminum.
